# Carbon fixation in photosynthetic organisms - Bradyrhizobium septentrionale
KEGG pathway bsep00710
Organism: Bradyrhizobium septentrionale (Prokaryotes > Bacteria > Alphaproteobacteria > Bradyrhizobium)
Projected from a reference pathway through KEGG orthologs, so not all of it need apply to this organism.
Class: Metabolism > Energy metabolism

## Reductive pentose phosphate cycle (Calvin cycle) (module M00165, complete in this genome)
(1) CO2 + D-Ribulose 1,5-bisphosphate => 3-Phospho-D-glycerate. D-Ribulose 1,5-bisphosphate + CO2 + H2O <=> 2 3-Phospho-D-glycerate (R00024, EC 4.1.1.39). Catalysed by ribulose-bisphosphate carboxylase large chain: HAP48_0032235; ribulose-bisphosphate carboxylase small chain: HAP48_0032240.
(2) 3-Phospho-D-glycerate => 3-Phospho-D-glyceroyl phosphate. ATP + 3-Phospho-D-glycerate <=> ADP + 3-Phospho-D-glyceroyl phosphate (R01512, EC 2.7.2.3). Catalysed by phosphoglycerate kinase: HAP48_0020685.
(3) 3-Phospho-D-glyceroyl phosphate => D-Glyceraldehyde 3-phosphate. D-Glyceraldehyde 3-phosphate + Orthophosphate + NAD+ <=> 3-Phospho-D-glyceroyl phosphate + NADH + H+ (R01061, EC 1.2.1.12). Catalysed by glyceraldehyde 3-phosphate dehydrogenase (phosphorylating): gap (HAP48_0020690).
(4) D-Glyceraldehyde 3-phosphate <=> Glycerone phosphate (R01015, EC 5.3.1.1). Catalysed by triosephosphate isomerase (TIM): tpiA (HAP48_0040195).
(5) D-Glyceraldehyde 3-phosphate + Glycerone phosphate => D-Fructose 1,6-bisphosphate. D-Fructose 1,6-bisphosphate <=> Glycerone phosphate + D-Glyceraldehyde 3-phosphate (R01068, EC 4.1.2.13). Catalysed by fructose-bisphosphate aldolase, class I: HAP48_0020675; fructose-bisphosphate aldolase, class II: fba (HAP48_0020680), fba (HAP48_0032230).
(6) D-Fructose 1,6-bisphosphate => D-Fructose 6-phosphate. D-Fructose 1,6-bisphosphate + H2O <=> D-Fructose 6-phosphate + Orthophosphate (R00762, EC 3.1.3.11). Catalysed by fructose-1,6-bisphosphatase I: HAP48_0032215; fructose-1,6-bisphosphatase II / sedoheptulose-1,7-bisphosphatase: glpX (HAP48_0037135).
(7) D-Fructose 6-phosphate + D-Glyceraldehyde 3-phosphate <=> D-Erythrose 4-phosphate + D-Xylulose 5-phosphate (R01067, EC 2.2.1.1). Catalysed by transketolase: tkt (HAP48_0020695), tkt (HAP48_0032225).
(8) D-Erythrose 4-phosphate + Glycerone phosphate => Sedoheptulose 1,7-bisphosphate. Sedoheptulose 1,7-bisphosphate <=> Glycerone phosphate + D-Erythrose 4-phosphate (R01829, EC 4.1.2.13). Catalysed by fructose-bisphosphate aldolase, class I: HAP48_0020675; fructose-bisphosphate aldolase, class II: fba.
(9) From the product of step 7: D-Erythrose 4-phosphate + D-Fructose 6-phosphate => Sedoheptulose 7-phosphate + D-Glyceraldehyde 3-phosphate. Sedoheptulose 7-phosphate + D-Glyceraldehyde 3-phosphate <=> D-Erythrose 4-phosphate + D-Fructose 6-phosphate (R08575, EC 2.2.1.2). Catalysed by transaldolase / glucose-6-phosphate isomerase: HAP48_0003710.
(10) From the product of step 8: Sedoheptulose 1,7-bisphosphate => Sedoheptulose 7-phosphate. Sedoheptulose 1,7-bisphosphate + H2O <=> Sedoheptulose 7-phosphate + Orthophosphate (R01845, EC 3.1.3.11, 3.1.3.37). Catalysed by fructose-1,6-bisphosphatase II / sedoheptulose-1,7-bisphosphatase: glpX.
(11) Sedoheptulose 7-phosphate + D-Glyceraldehyde 3-phosphate <=> D-Ribose 5-phosphate + D-Xylulose 5-phosphate (R01641, EC 2.2.1.1). Catalysed by transketolase: tkt.
(12) D-Ribose 5-phosphate <=> D-Ribulose 5-phosphate (R01056, EC 5.3.1.6). Catalysed by ribose 5-phosphate isomerase A: rpiA (HAP48_0034000).
(13) From the product of step 11: D-Xylulose 5-phosphate => D-Ribulose 5-phosphate. D-Ribulose 5-phosphate <=> D-Xylulose 5-phosphate (R01529, EC 5.1.3.1). Catalysed by ribulose-phosphate 3-epimerase: rpe (HAP48_0045995).
(14) D-Ribulose 5-phosphate => D-Ribulose 1,5-bisphosphate. ATP + D-Ribulose 5-phosphate <=> ADP + D-Ribulose 1,5-bisphosphate (R01523, EC 2.7.1.19). Catalysed by phosphoribulokinase: HAP48_0032220.

## CAM (Crassulacean acid metabolism), dark (module M00168, complete in this genome)
(1) Phosphoenolpyruvate + CO2 => Oxaloacetate. Orthophosphate + Oxaloacetate <=> H2O + Phosphoenolpyruvate + CO2 (R00345, EC 4.1.1.31). Catalysed by phosphoenolpyruvate carboxylase: ppc (HAP48_0030675).
(2) Oxaloacetate => (S)-Malate. (S)-Malate + NAD+ <=> Oxaloacetate + NADH + H+ (R00342, EC 1.1.1.37). Catalysed by malate dehydrogenase: mdh (HAP48_0014185), HAP48_0048970.

## CAM (Crassulacean acid metabolism), light (module M00169, complete in this genome)
(1) (S)-Malate <=> Pyruvate + CO2. (S)-Malate + NADP+ <=> Pyruvate + CO2 + NADPH + H+ (R00216, EC 1.1.1.40). Catalysed by malate dehydrogenase (oxaloacetate-decarboxylating)(NADP+): HAP48_0008180, HAP48_0036190.
(2) Pyruvate => Phosphoenolpyruvate. ATP + Pyruvate + Orthophosphate <=> AMP + Phosphoenolpyruvate + Diphosphate (R00206, EC 2.7.9.1). Catalysed by pyruvate, orthophosphate dikinase: ppdK (HAP48_0003385), HAP48_0048910.

## Further reactions
- Oxaloacetate => Phosphoenolpyruvate. ATP + Oxaloacetate <=> ADP + Phosphoenolpyruvate + CO2 (R00341, EC 4.1.1.49). Catalysed by phosphoenolpyruvate carboxykinase (ATP): HAP48_0012215, HAP48_0048590.

## Modules complete in this genome
- CAM (Crassulacean acid metabolism), dark (M00168)
- Reductive pentose phosphate cycle (Calvin cycle) (M00165)
- CAM (Crassulacean acid metabolism), light (M00169)
